Organism: Gordonia namibiensis NBRC 108229. Proteins placed by automatic annotation (unreviewed entries).

Member: diacylglycerol O-acyltransferase (EC 2.3.1.20). Genes: GONAM_19_00890 (K6WMY6), GONAM_54_00890 (K6WSS5), GONAM_61_00070 (K6WTN2), GONAM_11_01410 (K6X1N9), GONAM_11_00910 (K6X6A3)
  an acyl-CoA + a 1,2-diacyl-sn-glycerol = a triacyl-sn-glycerol + CoA [RHEA:10868]

Pathway: triacylglycerol biosynthesis (glycerolipid metabolism) in Gordonia namibiensis NBRC 108229.
